Pentose phosphate pathway in Thiorhodococcus drewsii AZ1

Class: Carbohydrate degradation. Proteins placed by automatic annotation (unreviewed entries).

Sub-pathway: D-ribose 5-phosphate from D-ribulose 5-phosphate (non-oxidative stage)
Step 1 of 1: ribose-5-phosphate isomerase (EC 5.3.1.6). Genes: rpiA (ThidrDRAFT_2380, G2E267)
  aldehydo-D-ribose 5-phosphate = D-ribulose 5-phosphate [RHEA:14657]

Sub-pathway: D-glyceraldehyde 3-phosphate and beta-D-fructose 6-phosphate from D-ribose 5-phosphate and D-xylulose 5-phosphate (non-oxidative stage)
Step 2 of 3: transaldolase (EC 2.2.1.2). Genes: tal (ThidrDRAFT_0845, G2DXD5)
  D-sedoheptulose 7-phosphate + D-glyceraldehyde 3-phosphate = D-erythrose 4-phosphate + beta-D-fructose 6-phosphate [RHEA:17053]

Sub-pathway: D-ribulose 5-phosphate from D-glucose 6-phosphate (oxidative stage)
Step 1 of 3: glucose-6-phosphate dehydrogenase (NADP(+)) (EC 1.1.1.49); glucose-6-phosphate dehydrogenase [NAD(P)(+)] (EC 1.1.1.363). Genes: zwf (ThidrDRAFT_0686, G2DXC5), zwf (ThidrDRAFT_1189, G2DYS7), zwf (ThidrDRAFT_3913, G2E6K0)
  D-glucose 6-phosphate + NADP(+) = 6-phospho-D-glucono-1,5-lactone + NADPH + H(+) [RHEA:15841]
Step 2 of 3: 6-phosphogluconolactonase (EC 3.1.1.31). Genes: pgl (ThidrDRAFT_3914, G2E6K1)
  6-phospho-D-glucono-1,5-lactone + H2O = 6-phospho-D-gluconate + H(+) [RHEA:12556]

Not placed at a step:
Other members. Genes: ThidrDRAFT_3915 (G2E6K2)
